# Glycerolipid metabolism - Hirundo rustica (Barn swallow)
KEGG pathway hrt00561
Organism: Hirundo rustica (Barn swallow) (Eukaryotes > Animals > Birds > Passeriformes)
Derived from the reference map by orthology, which does not show that the pathway is active here.
Class: Metabolism > Lipid metabolism

Triacylglycerol biosynthesis (module M00089, complete in this genome):
1) sn-Glycerol 3-phosphate => 1-Acyl-sn-glycerol 3-phosphate. sn-Glycerol 3-phosphate + Acyl-CoA <=> 1-Acyl-sn-glycerol 3-phosphate + CoA (R00851, EC 2.3.1.15). Catalysed by glycerol-3-phosphate O-acyltransferase 1/2: GPAM (120755703), GPAT2 (120764098); glycerol-3-phosphate O-acyltransferase 3/4: 120752837, 120753135, GPAT4 (120763985).
2) 1-Acyl-sn-glycerol 3-phosphate => Phosphatidate. Phosphatidate + CoA <=> 1-Acyl-sn-glycerol 3-phosphate + Acyl-CoA (R02241, EC 2.3.1.51). Catalysed by lysophosphatidate acyltransferase: 120761423, AGPAT2 (120761589); lysocardiolipin and lysophospholipid acyltransferase: LCLAT1 (120750792); lysophospholipid acyltransferase 1/2: MBOAT2 (120750361), MBOAT1 (120760441); lysophosphatidic acid acyltransferase / lysophosphatidylinositol acyltransferase: AGPAT3 (120749516), AGPAT4 (120750897); lysophosphatidiate acyltransferase: AGPAT5 (120750683).
3) Phosphatidate => 1,2-Diacyl-sn-glycerol. Phosphatidate + H2O <=> 1,2-Diacyl-sn-glycerol + Orthophosphate (R02239, EC 3.1.3.4). Catalysed by phospholipid phosphatase: PLPP3 (120756503), PLPP2 (120763567), PLPP1 (120765213); phosphatidate phosphatase LPIN: LPIN1 (120749768), LPIN2 (120750275), LPIN3 (120760034); diacylglycerol diphosphate phosphatase / phosphatidate phosphatase: PLPP4 (120755733), PLPP5 (120764058).
4) 1,2-Diacyl-sn-glycerol => Triacylglycerol. Triacylglycerol + CoA <=> 1,2-Diacyl-sn-glycerol + Acyl-CoA (R02251, EC 2.3.1.20). Catalysed by diacylglycerol O-acyltransferase 2: DGAT2 (120748803).

Acylglycerol degradation (module M00098, complete in this genome):
1) Triacylglycerol => 1,2-Diacyl-sn-glycerol. Triacylglycerol + H2O <=> 1,2-Diacyl-sn-glycerol + Fatty acid (R02250, EC 3.1.1.3). Catalysed by bile salt-stimulated lipase: 120761752, CEL (120761864); pancreatic triacylglycerol lipase: 120755671; patatin-like phospholipase domain-containing protein 2: 120752333, PNPLA2 (120753661); hepatic triacylglycerol lipase: LIPC (120758742); endothelial lipase: LIPG (120765273).
2) 1,2-Diacyl-sn-glycerol => 1-Acylglycerol. 1,2-Diacyl-sn-glycerol + H2O <=> 1-Acylglycerol + Fatty acid (R02687, EC 3.1.1.3). Catalysed by bile salt-stimulated lipase: 120761752, CEL; pancreatic triacylglycerol lipase: 120755671; patatin-like phospholipase domain-containing protein 2: 120752333, PNPLA2; hepatic triacylglycerol lipase: LIPC; endothelial lipase: LIPG.
3) 1-Acylglycerol => Glycerol. 1-Acylglycerol + H2O <=> Glycerol + Fatty acid (R01351, EC 3.1.1.23). Catalysed by acylglycerol lipase: MGLL (120758445).

Further reactions:
- Glycerol => sn-Glycerol 3-phosphate. ATP + Glycerol <=> ADP + sn-Glycerol 3-phosphate (R00847, EC 2.7.1.30). Catalysed by glycerol kinase: GK (120764995).
- 1-Acylglycerol => 1-Acyl-sn-glycerol 3-phosphate. ATP + 1-Acylglycerol <=> ADP + 1-Acyl-sn-glycerol 3-phosphate (R02757, EC 2.7.1.94). Catalysed by acylglycerol kinase: AGK (120752201).
- 1-Acylglycerol => 1,2-Diacyl-sn-glycerol. Acyl-CoA + 1-Acylglycerol <=> CoA + 1,2-Diacyl-sn-glycerol (R03755, EC 2.3.1.22). Catalysed by 2-acylglycerol O-acyltransferase 2: MOGAT2 (120748999); 2-acylglycerol O-acyltransferase 1: MOGAT1 (120757345).
- 1,2-Diacyl-sn-glycerol => Phosphatidate. ATP + 1,2-Diacyl-sn-glycerol <=> ADP + Phosphatidate (R02240, EC 2.7.1.107). Catalysed by diacylglycerol kinase (ATP): DGKH (120749248), DGKI (120752125), DGKZ (120753630), DGKD (120756936), 120757287, DGKB (120758427), DGKE (120760869), DGKK (120762168), DGKQ (120765822).
- Digalactosyl-diacylglycerol => 1,2-Diacyl-3-beta-D-galactosyl-sn-glycerol. Digalactosyl-diacylglycerol + H2O <=> 1,2-Diacyl-3-beta-D-galactosyl-sn-glycerol + D-Galactose (R04470, EC 3.2.1.22). Catalysed by alpha-galactosidase: GLA (120762100).
- Triacylglycerol => Fatty acid + 1,2-Diacyl-sn-glycerol. Glycerol + Fatty acid <=> Triacylglycerol (R01350, EC 3.1.1.34). Catalysed by lipoprotein lipase: LPL (120765269).
- 1-Acylglycerol => 1,2-Diacyl-sn-glycerol. 2,3-Dehydroacyl-CoA + 1-Acylglycerol <=> CoA + 1,2-Diacyl-sn-glycerol (R03756, EC 2.3.1.22). Catalysed by 2-acylglycerol O-acyltransferase 2: MOGAT2; 2-acylglycerol O-acyltransferase 1: MOGAT1.
- Glycerone => Glycerone phosphate. ATP + Glycerone <=> ADP + Glycerone phosphate (R01011, EC 2.7.1.29). Catalysed by triose/dihydroxyacetone kinase / FAD-AMP lyase (cyclizing): TKFC (120753716).
- D-Glyceraldehyde <=> D-Glycerate. D-Glyceraldehyde + NAD+ + H2O <=> D-Glycerate + NADH + H+ (R01752, EC 1.2.1.3). Catalysed by aldehyde dehydrogenase (NAD+): 120747722, ALDH16A1 (120747732), ALDH2 (120760458), 120761267, 120761366; aldehyde dehydrogenase family 9 member A1: ALDH9A1 (120756289); aldehyde dehydrogenase family 7 member A1: ALDH7A1 (120765812).
- D-Glycerate => 2-Phospho-D-glycerate. D-Glycerate + ATP <=> 2-Phospho-D-glycerate + ADP (R08572, EC 2.7.1.165). Catalysed by glycerate 2-kinase: GLYCTK (120758402).
- Glycerol <=> D-Glyceraldehyde. Glycerol + NADP+ <=> D-Glyceraldehyde + NADPH + H+ (R01041, EC 1.1.1.2). Catalysed by alcohol dehydrogenase (NADP+): AKR1A1 (120756456).

Modules complete in this genome:
- Acylglycerol degradation (M00098)
- Triacylglycerol biosynthesis (M00089)
